Proline biosynthesis in Pantoea ananatis LMG 20103

Genome GCF_000025405.2 (Gammaproteobacteria); 4 of 4 orthologous groups present.

- ProB, Glutamate 5-kinase (COG0263; EC 2.7.2.11): PANA_RS04605 (WP_041457496.1, 367 aa)
  L-glutamate + ATP = L-glutamyl 5-phosphate + ADP
- ProA, Gamma-glutamyl phosphate reductase (COG0014; EC 1.2.1.41): PANA_RS04610 (WP_013024785.1, 417 aa)
  L-glutamate 5-semialdehyde + phosphate + NADP(+) = L-glutamyl 5-phosphate + NADPH + H(+)
- ProC, Pyrroline-5-carboxylate reductase (COG0345; EC 1.5.1.2): PANA_RS04850 (WP_014593045.1, 270 aa)
  (1) L-proline + NAD(+) = (S)-1-pyrroline-5-carboxylate + NADH + 2 H(+). (2) L-proline + NADP(+) = (S)-1-pyrroline-5-carboxylate + NADPH + 2 H(+)
- OCDMu, Ornithine cyclodeaminase (COG2423; EC 4.3.1.12): PANA_RS04575 (WP_238530752.1, 330 aa)
  L-ornithine = L-proline + NH4(+)
